Hexose metabolism in Pseudomonas moraviensis

Class: Carbohydrate metabolism. Proteins placed by automatic annotation (unreviewed entries).

Member: aldose 1-epimerase (EC 5.1.3.3). Genes: CKQ80_03640 (A0A2A2PGC9)
  alpha-D-glucose = beta-D-glucose [RHEA:10264]
